Organism: Leptothrix cholodnii SP-6, genome GCF_000019785.1 (Betaproteobacteria); 9 of 24 orthologous groups of one pathway present.

- CysG, Uroporphyrinogen-III C-methyltransferase (COG0007; EC 2.1.1.107): LCHO_RS07190 (WP_012346471.1, 283 aa), LCHO_RS13950 (WP_012347808.1, 240 aa)
  uroporphyrinogen III + 2 S-adenosyl-L-methionine = precorrin-2 + 2 S-adenosyl-L-homocysteine + H(+)
- CobL, Precorrin-6B methylase 2 (COG2242; EC 2.1.1.132): LCHO_RS22070 (WP_012346746.1, 222 aa)
  precorrin-6B + 2 S-adenosyl-L-methionine = precorrin-8X + 2 S-adenosyl-L-homocysteine + CO2 + 3 H(+)
- PduO, Cob(II)alamin adenosyltransferase (COG2096; EC 2.5.1.17): LCHO_RS04710 (WP_012345976.1, 191 aa)
  (1) 2 cob(II)alamin + reduced [electron-transfer flavoprotein] + 2 ATP = 2 adenosylcob(III)alamin + 2 triphosphate + oxidized [electron-transfer flavoprotein] + 3 H(+). (2) 2 cob(II)yrinate a,c diamide + reduced [electron-transfer flavoprotein] + 2 ATP = 2 adenosylcob(III)yrinate a,c-diamide + 2 triphosphate + oxidized [electron-transfer flavoprotein] + 3 H(+)
- CobQ, Cobyric acid synthase (COG1492; EC 6.3.5.10): LCHO_RS13315 (WP_012347682.1, 513 aa)
  adenosylcob(III)yrinate a,c-diamide + 4 L-glutamine + 4 ATP + 4 H2O = adenosylcob(III)yrate + 4 L-glutamate + 4 ADP + 4 phosphate + 4 H(+)
- CbiB, Cobalamin biosynthesis protein CobD/CbiB (COG1270; EC 6.3.1.10): LCHO_RS03435 (WP_012345723.1, 329 aa)
  (1) (R)-1-aminopropan-2-yl phosphate + adenosylcob(III)yrate + ATP = adenosylcob(III)inamide phosphate + ADP + phosphate + H(+). (2) (R)-1-aminopropan-2-ol + adenosylcob(III)yrate + ATP = adenosylcob(III)inamide + ADP + phosphate + H(+)
- CobU, Adenosyl cobinamide kinase/adenosyl cobinamide phosphate guanylyltransferase (COG2087; EC 2.7.7.62;EC 2.7.1.156): LCHO_RS13335 (WP_012347686.1, 191 aa)
  adenosylcob(III)inamide phosphate + GTP + H(+) = adenosylcob(III)inamide-GDP + diphosphate; (1) adenosylcob(III)inamide + GTP = adenosylcob(III)inamide phosphate + GDP + H(+). (2) adenosylcob(III)inamide + ATP = adenosylcob(III)inamide phosphate + ADP + H(+)
- CobS, Cobalamin synthase CobS (adenosylcobinamide-GDP ribazoletransferase) (COG0368; EC 2.7.8.26): LCHO_RS13305 (WP_012347680.1, 264 aa)
  (1) alpha-ribazole + adenosylcob(III)inamide-GDP = adenosylcob(III)alamin + GMP + H(+). (2) alpha-ribazole 5'-phosphate + adenosylcob(III)inamide-GDP = adenosylcob(III)alamin 5'-phosphate + GMP + H(+)
- SirB, Sirohydrochlorin ferrochelatase (COG2138; EC 4.99.1.3): LCHO_RS13005 (WP_012347619.1, 131 aa)
  (1) Co-sirohydrochlorin + 2 H(+) = sirohydrochlorin + Co(2+). (2) Co-precorrin-2 + 3 H(+) = precorrin-2 + Co(2+)
- CobT, NaMN:DMB phosphoribosyltransferase (COG2038; EC 2.4.2.21): LCHO_RS13310 (WP_012347681.1, 359 aa), LCHO_RS17035 (WP_012348422.1, 364 aa)
  5,6-dimethylbenzimidazole + nicotinate beta-D-ribonucleotide = alpha-ribazole 5'-phosphate + nicotinate + H(+)
Not found in this genome: CobF (COG2243), CobJ (COG1010), CobM (COG2875), CobK (COG2099), CobL (COG2241), CobH (COG2082), CobB (COG1797), CobN (COG1429), CobT2 (COG4547), BtuR (COG2109), CobY (COG2266), CbiK (COG4822), CbiG (COG2073), CbiD (COG1903), CbiZ (COG1865)

Pathway or system: Cobalamine/B12 biosynthesis.
